Coenzyme metabolism > prenylquinone biosynthesis > 4-hydroxybenzoate biosynthesis > p-coumarate:CoA ligase (4CL)
Brachypodium distachyon, MapMan bin assignment (PLAZA 5.0)

Identifier: 7.8.1.1
Parent bin: Coenzyme metabolism > prenylquinone biosynthesis > 4-hydroxybenzoate biosynthesis

Genes assigned to this bin (5):
LOC100842528 LOC100842862 LOC100845913 LOC100836460 LOC100826883
